Organism: Mus musculus (translated from human by orthology)

Regulation collected from pathway and interaction resources:
1. Mapk1 (Mitogen-activated protein kinase 1) acts on [this gene product] [PhosphoSite; PMID 33420027]
2. Signalling regulators without a cited paper, each acts on [this gene product]: Mapk3 [PhosphoSite]
3. Phosphorylation at Ser39 by Mapk3 [PhosphoSite]; Mapk1 [PhosphoSite]
4. Phosphorylation at Thr381 by Mapk3 [PhosphoSite]; Mapk1 [PhosphoSite]

Target: Ythdf2
Identifier: Q91YT7
Protein name: YTH domain-containing family protein 2